Solute transport > carrier-mediated transport > DMT superfamily > NST-TPT group > nucleotide sugar transporter (UTR7)
Lolium perenne, MapMan bin assignment (PLAZA 5.0)

Identifier: 24.2.1.1.8
Parent bin: Solute transport > carrier-mediated transport > DMT superfamily > NST-TPT group

Genes assigned to this bin (1):
- V3.Lp_chr6_0G11846
